Organism: Orlajensenia flava. Proteins placed by automatic annotation (unreviewed entries).

Member: UDP-N-acetylglucosamine diphosphorylase (EC 2.7.7.23); glucosamine-1-phosphate N-acetyltransferase (EC 2.3.1.157). Genes: glmU (E6C70_01135, A0A4S4FZT6)
  N-acetyl-alpha-D-glucosamine 1-phosphate + UTP + H(+) = UDP-N-acetyl-alpha-D-glucosamine + diphosphate [RHEA:13509]
  alpha-D-glucosamine 1-phosphate + acetyl-CoA = N-acetyl-alpha-D-glucosamine 1-phosphate + CoA + H(+) [RHEA:13725]

Pathway: LPS lipid A biosynthesis (bacterial outer membrane biogenesis) in Orlajensenia flava.
